# O-Antigen repeat unit biosynthesis - Fervidobacterium islandicum
KEGG pathway fia00542
Organism: Fervidobacterium islandicum (Prokaryotes > Bacteria > Thermotogota > Fervidobacterium)
Projected from a reference pathway through KEGG orthologs, so not all of it need apply to this organism.
Class: Metabolism > Glycan biosynthesis and metabolism

## Genes
- NA23_01520: undecaprenyl/decaprenyl-phosphate alpha-N-acetylglucosaminyl 1-phosphate transferase [K02851; EC 2.7.8.33, 2.7.8.35]
